7,8-dihydroneopterin triphosphate biosynthesis in Pasteurella felis

Class: Cofactor biosynthesis. Proteins placed by automatic annotation (unreviewed entries).

Sub-pathway: 7,8-dihydroneopterin triphosphate from GTP
Step 1 of 1: GTP cyclohydrolase I (EC 3.5.4.16). Genes: folE (B0188_05360, A0A1T0B235)
  GTP + H2O = 7,8-dihydroneopterin 3'-triphosphate + formate + H(+) [RHEA:17473]
